Organism: Liparis tanakae. Proteins placed by automatic annotation (unreviewed entries).

Other members. Genes: uba3_1 (EYF80_048397, A0A4Z2FKD5), uba3_0 (EYF80_016309, A0A4Z2I642), nae1 (EYF80_009221, A0A4Z2IT46)

Pathway: protein neddylation (protein modification) in Liparis tanakae.
